Organism: Durio zibethinus
Source: MapMan bin assignment (PLAZA 5.0)

Pyrophosphorylase (3):
Duzib106G0509, Duzib106G1327, Duzib114G0381

Pyrophosphorylase activator (4):
Duzib147G0415, Duzib205G1985, Duzib084G1053, Duzib068G0230

Pyrophosphohydrolase (2):
Duzib168G1095, Duzib170G0311

MapMan bin: Carbohydrate metabolism > nucleotide sugar biosynthesis > GDP-D-mannose biosynthesis
Identifier: 3.13.1
Parent bin: Carbohydrate metabolism > nucleotide sugar biosynthesis
Child terms with annotated genes: Carbohydrate metabolism > nucleotide sugar biosynthesis > GDP-D-mannose biosynthesis > GDP-D-mannose pyrophosphorylase (VTC1) (3); Carbohydrate metabolism > nucleotide sugar biosynthesis > GDP-D-mannose biosynthesis > GDP-D-mannose pyrophosphorylase activator (KONJAC) (4); Carbohydrate metabolism > nucleotide sugar biosynthesis > GDP-D-mannose biosynthesis > GDP-D-mannose pyrophosphohydrolase (NUDT9) (2)
